Organism: Acidihalobacter aeolianus. Proteins placed by automatic annotation (unreviewed entries).

Sub-pathway: D-alanine from L-alanine
Step 1 of 1: alanine racemase (EC 5.1.1.1). Genes: BJI67_04890 (A0A1D8K696)
  L-alanine = D-alanine [RHEA:20249]

Pathway: D-alanine biosynthesis (amino-acid biosynthesis) in Acidihalobacter aeolianus.
